# DNA damage response > base excision repair (BER) > apurinic/apyrimidinic (AP) endonuclease activities > AP-endonuclease (APE1)

Organism: Oryza sativa ssp. indica
Source: MapMan bin assignment (PLAZA 5.0)

Genes assigned to this bin (1):
- OsR498G1221307200.01

Identifier: 14.5.10.1
Parent bin: DNA damage response > base excision repair (BER) > apurinic/apyrimidinic (AP) endonuclease activities
